ORGLA02G0312200 targets (part 2 of 15)
Oryza glaberrima, PlantRegMap

Genes with the motif in their promoter, continued:
EPlOGLG00000012284, EPlOGLG00000012290, EPlOGLG00000012315, EPlOGLG00000012318, EPlOGLG00000012323, EPlOGLG00000012336, EPlOGLG00000012340, EPlOGLG00000012371, EPlOGLG00000012372, EPlOGLG00000012381, EPlOGLG00000012384, EPlOGLG00000012395, EPlOGLG00000012398, EPlOGLG00000012415, EPlOGLG00000012416, EPlOGLG00000012424, EPlOGLG00000012428, EPlOGLG00000012441, EPlOGLG00000012456, EPlOGLG00000012470, EPlOGLG00000012471, EPlOGLG00000012481, EPlOGLG00000012485, EPlOGLG00000012498, EPlOGLG00000012513,
EPlOGLG00000012546, EPlOGLG00000012600, EPlOGLG00000012610, EPlOGLG00000012625, EPlOGLG00000012652, EPlOGLG00000012653, EPlOGLG00000012681, EPlOGLG00000012687, EPlOGLG00000012779, EPlOGLG00000012784, EPlOGLG00000012793, EPlOGLG00000012800, EPlOGLG00000012807, EPlOGLG00000012815, EPlOGLG00000012824, EPlOGLG00000012828, EPlOGLG00000012831, EPlOGLG00000012843, EPlOGLG00000012856, EPlOGLG00000012859, EPlOGLG00000012874, EPlOGLG00000012875, EPlOGLG00000012893, EPlOGLG00000012894, EPlOGLG00000012900,
EPlOGLG00000012905, EPlOGLG00000012913, EPlOGLG00000012930, EPlOGLG00000012935, EPlOGLG00000012971, EPlOGLG00000012997, EPlOGLG00000013002, EPlOGLG00000013050, EPlOGLG00000013051, EPlOGLG00000013066, EPlOGLG00000013103, EPlOGLG00000013133, EPlOGLG00000013157, EPlOGLG00000013167, EPlOGLG00000013180, EPlOGLG00000013187, EPlOGLG00000013197, EPlOGLG00000013200, EPlOGLG00000013217, EPlOGLG00000013228, EPlOGLG00000013234, EPlOGLG00000013263, EPlOGLG00000013293, EPlOGLG00000013346, EPlOGLG00000013364,
EPlOGLG00000013369, EPlOGLG00000013370, EPlOGLG00000013378, EPlOGLG00000013402, EPlOGLG00000013404, EPlOGLG00000013423, EPlOGLG00000013439, EPlOGLG00000013446, EPlOGLG00000013450, EPlOGLG00000013461, EPlOGLG00000013551, EPlOGLG00000013567, EPlOGLG00000013569, EPlOGLG00000013579, EPlOGLG00000013599, EPlOGLG00000013610, EPlOGLG00000013612, EPlOGLG00000013617, EPlOGLG00000013630, EPlOGLG00000013635, EPlOGLG00000013639, EPlOGLG00000013651, EPlOGLG00000013685, EPlOGLG00000013695, EPlOGLG00000013705,
EPlOGLG00000013729, EPlOGLG00000013733, EPlOGLG00000013741, EPlOGLG00000013773, EPlOGLG00000013793, EPlOGLG00000013794, EPlOGLG00000013796, EPlOGLG00000013801, EPlOGLG00000013814, EPlOGLG00000013820, EPlOGLG00000013860, EPlOGLG00000013861, EPlOGLG00000013864, EPlOGLG00000013866, EPlOGLG00000013872, EPlOGLG00000013873, EPlOGLG00000013889, EPlOGLG00000013911, EPlOGLG00000013912, EPlOGLG00000013929, EPlOGLG00000013949, EPlOGLG00000013952, EPlOGLG00000013972, EPlOGLG00000014000, EPlOGLG00000014025,
EPlOGLG00000014044, EPlOGLG00000014045, EPlOGLG00000014058, EPlOGLG00000014068, EPlOGLG00000014101, EPlOGLG00000014108, EPlOGLG00000014123, EPlOGLG00000014139, EPlOGLG00000014165, EPlOGLG00000014192, EPlOGLG00000014193, EPlOGLG00000014210, EPlOGLG00000014211, EPlOGLG00000014254, EPlOGLG00000014261, EPlOGLG00000014345, EPlOGLG00000014349, EPlOGLG00000014354, EPlOGLG00000014355, EPlOGLG00000014363, EPlOGLG00000014364, EPlOGLG00000014378, EPlOGLG00000014398, EPlOGLG00000014431, EPlOGLG00000014442,
EPlOGLG00000014446, EPlOGLG00000014474, EPlOGLG00000014491, EPlOGLG00000014513, EPlOGLG00000014514, EPlOGLG00000014516, EPlOGLG00000014517, EPlOGLG00000014518, EPlOGLG00000014519, EPlOGLG00000014526, EPlOGLG00000014528, EPlOGLG00000014605, EPlOGLG00000014610, EPlOGLG00000014618, EPlOGLG00000014648, EPlOGLG00000014654, EPlOGLG00000014663, EPlOGLG00000014673, EPlOGLG00000014679, EPlOGLG00000014698, EPlOGLG00000014703, EPlOGLG00000014705, EPlOGLG00000014706, EPlOGLG00000014730, EPlOGLG00000014732,
EPlOGLG00000014745, EPlOGLG00000014756, EPlOGLG00000014775, EPlOGLG00000014777, EPlOGLG00000014784, EPlOGLG00000014795, EPlOGLG00000014806, EPlOGLG00000014823, EPlOGLG00000014825, EPlOGLG00000014833, EPlOGLG00000014838, EPlOGLG00000014845, EPlOGLG00000014846, EPlOGLG00000014847, EPlOGLG00000014874, EPlOGLG00000014889, EPlOGLG00000014893, EPlOGLG00000014896, EPlOGLG00000014915, EPlOGLG00000014919, EPlOGLG00000014926, EPlOGLG00000014933, EPlOGLG00000014936, EPlOGLG00000014937, EPlOGLG00000014943,
EPlOGLG00000014954, EPlOGLG00000014993, EPlOGLG00000015006, EPlOGLG00000015007, EPlOGLG00000015012, EPlOGLG00000015025, EPlOGLG00000015028, EPlOGLG00000015029, EPlOGLG00000015030, EPlOGLG00000015039, EPlOGLG00000015040, EPlOGLG00000015047, EPlOGLG00000015059, EPlOGLG00000015133, EPlOGLG00000015139, EPlOGLG00000015153, EPlOGLG00000015163, EPlOGLG00000015166, EPlOGLG00000015168, EPlOGLG00000015174, EPlOGLG00000015187, EPlOGLG00000015190, EPlOGLG00000015193, EPlOGLG00000015196, EPlOGLG00000015201,
EPlOGLG00000015212, EPlOGLG00000015225, EPlOGLG00000015228, EPlOGLG00000015241, EPlOGLG00000015255, EPlOGLG00000015257, EPlOGLG00000015258, EPlOGLG00000015259, EPlOGLG00000015266, EPlOGLG00000015279, EPlOGLG00000015282, EPlOGLG00000015287, EPlOGLG00000015305, EPlOGLG00000015323, EPlOGLG00000015360, EPlOGLG00000015363, EPlOGLG00000015367, EPlOGLG00000015371, EPlOGLG00000015379, EPlOGLG00000015400, EPlOGLG00000015404, EPlOGLG00000015422, EPlOGLG00000015440, EPlOGLG00000015448, EPlOGLG00000015463,
EPlOGLG00000015488, EPlOGLG00000015553, EPlOGLG00000015557, EPlOGLG00000015580, EPlOGLG00000015582, EPlOGLG00000015585, EPlOGLG00000015591, EPlOGLG00000015604, EPlOGLG00000015617, EPlOGLG00000015639, EPlOGLG00000015645, EPlOGLG00000015649, EPlOGLG00000015653, EPlOGLG00000015662, EPlOGLG00000015663, EPlOGLG00000015667, EPlOGLG00000015672, EPlOGLG00000015686, EPlOGLG00000015690, EPlOGLG00000015702, EPlOGLG00000015739, EPlOGLG00000015753, EPlOGLG00000015759, EPlOGLG00000015760, EPlOGLG00000015762,
EPlOGLG00000015768, EPlOGLG00000015776, EPlOGLG00000015789, EPlOGLG00000015801, EPlOGLG00000015805, EPlOGLG00000015826, EPlOGLG00000015841, EPlOGLG00000015871, EPlOGLG00000015880, EPlOGLG00000015901, EPlOGLG00000015908, EPlOGLG00000015910, EPlOGLG00000015926, EPlOGLG00000015939, EPlOGLG00000015949, EPlOGLG00000015956, EPlOGLG00000015978, EPlOGLG00000015989, EPlOGLG00000015990, EPlOGLG00000015995, EPlOGLG00000016010, EPlOGLG00000016011, EPlOGLG00000016019, EPlOGLG00000016021, EPlOGLG00000016037,
EPlOGLG00000016040, EPlOGLG00000016059, EPlOGLG00000016071, EPlOGLG00000016075, EPlOGLG00000016080, EPlOGLG00000016082, EPlOGLG00000016098, EPlOGLG00000016127, EPlOGLG00000016140, EPlOGLG00000016142, EPlOGLG00000016151, EPlOGLG00000016153, EPlOGLG00000016160, EPlOGLG00000016163, EPlOGLG00000016168, EPlOGLG00000016177, EPlOGLG00000016188, EPlOGLG00000016191, EPlOGLG00000016208, EPlOGLG00000016214, EPlOGLG00000016260, EPlOGLG00000016274, EPlOGLG00000016284, EPlOGLG00000016285, EPlOGLG00000016299,
EPlOGLG00000016302, EPlOGLG00000016316, EPlOGLG00000016323, EPlOGLG00000016349, EPlOGLG00000016354, EPlOGLG00000016413, EPlOGLG00000016424, EPlOGLG00000016443, EPlOGLG00000016447, EPlOGLG00000016469, EPlOGLG00000016475, EPlOGLG00000016478, EPlOGLG00000016483, EPlOGLG00000016484, EPlOGLG00000016485, EPlOGLG00000016487, EPlOGLG00000016515, EPlOGLG00000016527, EPlOGLG00000016532, EPlOGLG00000016543, EPlOGLG00000016544, EPlOGLG00000016548, EPlOGLG00000016565, EPlOGLG00000016576, EPlOGLG00000016580,
EPlOGLG00000016582, EPlOGLG00000016600, EPlOGLG00000016605, EPlOGLG00000016616, EPlOGLG00000016637, EPlOGLG00000016638, EPlOGLG00000016644, EPlOGLG00000016645, EPlOGLG00000016659, EPlOGLG00000016684, EPlOGLG00000016703, EPlOGLG00000016713, EPlOGLG00000016718, EPlOGLG00000016721, EPlOGLG00000016726, EPlOGLG00000016736, EPlOGLG00000016737, EPlOGLG00000016746, EPlOGLG00000016750, EPlOGLG00000016754, EPlOGLG00000016756, EPlOGLG00000016771, EPlOGLG00000016777, EPlOGLG00000016796, EPlOGLG00000016804,
EPlOGLG00000016816, EPlOGLG00000016841, EPlOGLG00000016847, EPlOGLG00000016848, EPlOGLG00000016849, EPlOGLG00000016853, EPlOGLG00000016878, EPlOGLG00000016880, EPlOGLG00000016904, EPlOGLG00000016905, EPlOGLG00000016910, EPlOGLG00000016931, EPlOGLG00000016938, EPlOGLG00000016939, EPlOGLG00000016951, EPlOGLG00000016964, EPlOGLG00000016967, EPlOGLG00000016981, EPlOGLG00000016982, EPlOGLG00000017003, EPlOGLG00000017019, EPlOGLG00000017028, EPlOGLG00000017029, EPlOGLG00000017048, EPlOGLG00000017099,
EPlOGLG00000017123, EPlOGLG00000017131, EPlOGLG00000017152, EPlOGLG00000017154, EPlOGLG00000017168, EPlOGLG00000017177, EPlOGLG00000017181, EPlOGLG00000017188, EPlOGLG00000017221, EPlOGLG00000017229, EPlOGLG00000017230, EPlOGLG00000017235, EPlOGLG00000017240, EPlOGLG00000017262, EPlOGLG00000017313, EPlOGLG00000017314, EPlOGLG00000017324, EPlOGLG00000017355, EPlOGLG00000017363, EPlOGLG00000017380, EPlOGLG00000017388, EPlOGLG00000017390, EPlOGLG00000017403, EPlOGLG00000017408, EPlOGLG00000017421,
EPlOGLG00000017435, EPlOGLG00000017439, EPlOGLG00000017440, EPlOGLG00000017479, EPlOGLG00000017481, EPlOGLG00000017483, EPlOGLG00000017485, EPlOGLG00000017487, EPlOGLG00000017525, EPlOGLG00000017537, EPlOGLG00000017558, EPlOGLG00000017561, EPlOGLG00000017575, EPlOGLG00000017580, EPlOGLG00000017585, EPlOGLG00000017589, EPlOGLG00000017592, EPlOGLG00000017594, EPlOGLG00000017598, EPlOGLG00000017603, EPlOGLG00000017609, EPlOGLG00000017613, EPlOGLG00000017629, EPlOGLG00000017665, EPlOGLG00000017694,
EPlOGLG00000017703, EPlOGLG00000017717, EPlOGLG00000017718, EPlOGLG00000017721, EPlOGLG00000017725, EPlOGLG00000017726, EPlOGLG00000017728, EPlOGLG00000017729, EPlOGLG00000017732, EPlOGLG00000017742, EPlOGLG00000017773, EPlOGLG00000017774, EPlOGLG00000017780, EPlOGLG00000017789, EPlOGLG00000017791, EPlOGLG00000017793, EPlOGLG00000017801, EPlOGLG00000017803, EPlOGLG00000017834, EPlOGLG00000017844, EPlOGLG00000017847, EPlOGLG00000017849, EPlOGLG00000017860, EPlOGLG00000017874, EPlOGLG00000017915,
EPlOGLG00000017927, EPlOGLG00000017933, EPlOGLG00000017935, EPlOGLG00000017937, EPlOGLG00000017941, EPlOGLG00000017943, EPlOGLG00000017944, EPlOGLG00000017953, EPlOGLG00000017961, EPlOGLG00000017964, EPlOGLG00000017970, EPlOGLG00000017973, EPlOGLG00000017979, EPlOGLG00000017990, EPlOGLG00000017994, EPlOGLG00000018001, EPlOGLG00000018028, EPlOGLG00000018030, EPlOGLG00000018043, EPlOGLG00000018051, EPlOGLG00000018053, EPlOGLG00000018073, EPlOGLG00000018098, EPlOGLG00000018105, EPlOGLG00000018117,
EPlOGLG00000018153, EPlOGLG00000018178, EPlOGLG00000018182, EPlOGLG00000018216, EPlOGLG00000018226, EPlOGLG00000018238, EPlOGLG00000018241, EPlOGLG00000018245, EPlOGLG00000018261, EPlOGLG00000018268, EPlOGLG00000018274, EPlOGLG00000018289, EPlOGLG00000018290, EPlOGLG00000018300, EPlOGLG00000018301, EPlOGLG00000018312, EPlOGLG00000018325, EPlOGLG00000018330, EPlOGLG00000018361, EPlOGLG00000018362, EPlOGLG00000018377, EPlOGLG00000018402, EPlOGLG00000018427, EPlOGLG00000018439, EPlOGLG00000018442,
EPlOGLG00000018443, EPlOGLG00000018444, EPlOGLG00000018447, EPlOGLG00000018450, EPlOGLG00000018451, EPlOGLG00000018454, EPlOGLG00000018455, EPlOGLG00000018459, EPlOGLG00000018470, EPlOGLG00000018472, EPlOGLG00000018473, EPlOGLG00000018475, EPlOGLG00000018477, EPlOGLG00000018479, EPlOGLG00000018482, EPlOGLG00000018485, EPlOGLG00000018487, EPlOGLG00000018492, EPlOGLG00000018494, EPlOGLG00000018495, EPlOGLG00000018496, EPlOGLG00000018500, EPlOGLG00000018503, EPlOGLG00000018508, EPlOGLG00000018509,
EPlOGLG00000018520, EPlOGLG00000018527, EPlOGLG00000018529, EPlOGLG00000018531, EPlOGLG00000018534, EPlOGLG00000018542, EPlOGLG00000018546, EPlOGLG00000018549, EPlOGLG00000018567, EPlOGLG00000018569, EPlOGLG00000018578, EPlOGLG00000018585, EPlOGLG00000018586, EPlOGLG00000018588, EPlOGLG00000018590, EPlOGLG00000018591, EPlOGLG00000018592, EPlOGLG00000018593, EPlOGLG00000018597, EPlOGLG00000018599, EPlOGLG00000018601, EPlOGLG00000018602, EPlOGLG00000018603, EPlOGLG00000018605, EPlOGLG00000018606,
EPlOGLG00000018607, EPlOGLG00000018608, EPlOGLG00000018610, EPlOGLG00000018611, EPlOGLG00000018615, EPlOGLG00000018617, EPlOGLG00000018618, EPlOGLG00000018622, EPlOGLG00000018623, EPlOGLG00000018626, EPlOGLG00000018627, EPlOGLG00000018632, EPlOGLG00000018633, EPlOGLG00000018636, EPlOGLG00000018638, EPlOGLG00000018639, EPlOGLG00000018642, EPlOGLG00000018643, EPlOGLG00000018644, EPlOGLG00000018645, EPlOGLG00000018646, EPlOGLG00000018647, EPlOGLG00000018648, EPlOGLG00000018655, EPlOGLG00000018656,
EPlOGLG00000018663, EPlOGLG00000018669, EPlOGLG00000018684, EPlOGLG00000018692, EPlOGLG00000018699, EPlOGLG00000018703, EPlOGLG00000018704, EPlOGLG00000018705, EPlOGLG00000018710, EPlOGLG00000018717, EPlOGLG00000018727, EPlOGLG00000018740, EPlOGLG00000018743, EPlOGLG00000018745, EPlOGLG00000018759, EPlOGLG00000018763, EPlOGLG00000018765, EPlOGLG00000018775, EPlOGLG00000018777, EPlOGLG00000018793, EPlOGLG00000018795, EPlOGLG00000018796, EPlOGLG00000018797, EPlOGLG00000018801, EPlOGLG00000018803,
EPlOGLG00000018807, EPlOGLG00000018808, EPlOGLG00000018811, EPlOGLG00000018814, EPlOGLG00000018815, EPlOGLG00000018817, EPlOGLG00000018818, EPlOGLG00000018819, EPlOGLG00000018820, EPlOGLG00000018822, EPlOGLG00000018825, EPlOGLG00000018826, EPlOGLG00000018828, EPlOGLG00000018829, EPlOGLG00000018830, EPlOGLG00000018834, EPlOGLG00000018837, EPlOGLG00000018838, EPlOGLG00000018839, EPlOGLG00000018842, EPlOGLG00000018844, EPlOGLG00000018845, EPlOGLG00000018848, EPlOGLG00000018849, EPlOGLG00000018858,
EPlOGLG00000018860, EPlOGLG00000018862, EPlOGLG00000018865, EPlOGLG00000018866, EPlOGLG00000018867, EPlOGLG00000018868, EPlOGLG00000018869, EPlOGLG00000018872, EPlOGLG00000018877, EPlOGLG00000018878, EPlOGLG00000018886, EPlOGLG00000018902, EPlOGLG00000018911, EPlOGLG00000018922, EPlOGLG00000018923, EPlOGLG00000018924, EPlOGLG00000018926, EPlOGLG00000018929, EPlOGLG00000018936, EPlOGLG00000018941, EPlOGLG00000018943, EPlOGLG00000018963, EPlOGLG00000018976, EPlOGLG00000018991, EPlOGLG00000019015,
EPlOGLG00000019024, EPlOGLG00000019029, EPlOGLG00000019042, EPlOGLG00000019048, EPlOGLG00000019056, EPlOGLG00000019058, EPlOGLG00000019060, EPlOGLG00000019062, EPlOGLG00000019068, EPlOGLG00000019069, EPlOGLG00000019071, EPlOGLG00000019072, EPlOGLG00000019083, EPlOGLG00000019089, EPlOGLG00000019090, EPlOGLG00000019092, EPlOGLG00000019093, EPlOGLG00000019100, EPlOGLG00000019101, EPlOGLG00000019103, EPlOGLG00000019105, EPlOGLG00000019114, EPlOGLG00000019115, EPlOGLG00000019117, EPlOGLG00000019122,
EPlOGLG00000019123, EPlOGLG00000019131, EPlOGLG00000019132, EPlOGLG00000019135, EPlOGLG00000019139, EPlOGLG00000019157, EPlOGLG00000019167, EPlOGLG00000019173, EPlOGLG00000019178, EPlOGLG00000019181, EPlOGLG00000019194, EPlOGLG00000019195, EPlOGLG00000019214, EPlOGLG00000019218, EPlOGLG00000019231, EPlOGLG00000019234, EPlOGLG00000019235, EPlOGLG00000019236, EPlOGLG00000019239, EPlOGLG00000019242, EPlOGLG00000019247, EPlOGLG00000019252, EPlOGLG00000019254, EPlOGLG00000019277, EPlOGLG00000019280,
EPlOGLG00000019291, EPlOGLG00000019305, EPlOGLG00000019306, EPlOGLG00000019317, EPlOGLG00000019325, EPlOGLG00000019326, EPlOGLG00000019339, EPlOGLG00000019357, EPlOGLG00000019365, EPlOGLG00000019370, EPlOGLG00000019371, EPlOGLG00000019372, EPlOGLG00000019374, EPlOGLG00000019377, EPlOGLG00000019378, EPlOGLG00000019379, EPlOGLG00000019380, EPlOGLG00000019382, EPlOGLG00000019384, EPlOGLG00000019385, EPlOGLG00000019390, EPlOGLG00000019391, EPlOGLG00000019398, EPlOGLG00000019402, EPlOGLG00000019405,
EPlOGLG00000019410, EPlOGLG00000019412, EPlOGLG00000019416, EPlOGLG00000019422, EPlOGLG00000019423, EPlOGLG00000019426, EPlOGLG00000019436, EPlOGLG00000019438, EPlOGLG00000019454, EPlOGLG00000019472, EPlOGLG00000019477, EPlOGLG00000019480, EPlOGLG00000019487, EPlOGLG00000019497, EPlOGLG00000019505, EPlOGLG00000019525, EPlOGLG00000019538, EPlOGLG00000019540, EPlOGLG00000019544, EPlOGLG00000019546, EPlOGLG00000019549, EPlOGLG00000019559, EPlOGLG00000019570, EPlOGLG00000019571, EPlOGLG00000019577,
EPlOGLG00000019578, EPlOGLG00000019591, EPlOGLG00000019595, EPlOGLG00000019610, EPlOGLG00000019615, EPlOGLG00000019625, EPlOGLG00000019636, EPlOGLG00000019641, EPlOGLG00000019672, EPlOGLG00000019676, EPlOGLG00000019684, EPlOGLG00000019691, EPlOGLG00000019694, EPlOGLG00000019698, EPlOGLG00000019699, EPlOGLG00000019700, EPlOGLG00000019711, EPlOGLG00000019713, EPlOGLG00000019720, EPlOGLG00000019740, EPlOGLG00000019742, EPlOGLG00000019743, EPlOGLG00000019770, EPlOGLG00000019772, EPlOGLG00000019776,
EPlOGLG00000019779, EPlOGLG00000019781, EPlOGLG00000019789, EPlOGLG00000019791, EPlOGLG00000019797, EPlOGLG00000019815, EPlOGLG00000019832, EPlOGLG00000019833, EPlOGLG00000019842, EPlOGLG00000019846, EPlOGLG00000019848, EPlOGLG00000019850, EPlOGLG00000019852, EPlOGLG00000019853, EPlOGLG00000019854, EPlOGLG00000019856, EPlOGLG00000019859, EPlOGLG00000019865, EPlOGLG00000019871, EPlOGLG00000019875, EPlOGLG00000019879, EPlOGLG00000019882, EPlOGLG00000019887, EPlOGLG00000019888, EPlOGLG00000019889,
EPlOGLG00000019891, EPlOGLG00000019892, EPlOGLG00000019893, EPlOGLG00000019898, EPlOGLG00000019899, EPlOGLG00000019900, EPlOGLG00000019901, EPlOGLG00000019907, EPlOGLG00000019908, EPlOGLG00000019909, EPlOGLG00000019910, EPlOGLG00000019916, EPlOGLG00000019918, EPlOGLG00000019921, EPlOGLG00000019922, EPlOGLG00000019925, EPlOGLG00000019932, EPlOGLG00000019933, EPlOGLG00000019936, EPlOGLG00000019939, EPlOGLG00000019940, EPlOGLG00000019942, EPlOGLG00000019944, EPlOGLG00000019945, EPlOGLG00000019946,
EPlOGLG00000019949, EPlOGLG00000019953, EPlOGLG00000019954, EPlOGLG00000019955, EPlOGLG00000019956, EPlOGLG00000019959, EPlOGLG00000019962, EPlOGLG00000019963, EPlOGLG00000019965, EPlOGLG00000019966, EPlOGLG00000019967, EPlOGLG00000019968, EPlOGLG00000019970, EPlOGLG00000019973, EPlOGLG00000019974, EPlOGLG00000019975, EPlOGLG00000019976, EPlOGLG00000019977, EPlOGLG00000019979, EPlOGLG00000019980, EPlOGLG00000019985, EPlOGLG00000019986, EPlOGLG00000019987, EPlOGLG00000019993, EPlOGLG00000019994,
EPlOGLG00000019996, EPlOGLG00000019998, EPlOGLG00000019999, EPlOGLG00000020003, EPlOGLG00000020004, EPlOGLG00000020005, EPlOGLG00000020008, EPlOGLG00000020011, EPlOGLG00000020013, EPlOGLG00000020017, EPlOGLG00000020019, EPlOGLG00000020020, EPlOGLG00000020022, EPlOGLG00000020028, EPlOGLG00000020029, EPlOGLG00000020031, EPlOGLG00000020033, EPlOGLG00000020036, EPlOGLG00000020037, EPlOGLG00000020039, EPlOGLG00000020040, EPlOGLG00000020041, EPlOGLG00000020042, EPlOGLG00000020044, EPlOGLG00000020050,
EPlOGLG00000020051, EPlOGLG00000020053, EPlOGLG00000020054, EPlOGLG00000020057, EPlOGLG00000020058, EPlOGLG00000020059, EPlOGLG00000020060, EPlOGLG00000020061, EPlOGLG00000020063, EPlOGLG00000020065, EPlOGLG00000020068, EPlOGLG00000020069, EPlOGLG00000020071, EPlOGLG00000020072, EPlOGLG00000020073, EPlOGLG00000020074, EPlOGLG00000020076, EPlOGLG00000020081, EPlOGLG00000020082, EPlOGLG00000020084, EPlOGLG00000020090, EPlOGLG00000020094, EPlOGLG00000020099, EPlOGLG00000020100, EPlOGLG00000020101,
EPlOGLG00000020103, EPlOGLG00000020110, EPlOGLG00000020113, EPlOGLG00000020114, EPlOGLG00000020115, EPlOGLG00000020121, EPlOGLG00000020124, EPlOGLG00000020125, EPlOGLG00000020130, EPlOGLG00000020131, EPlOGLG00000020137, EPlOGLG00000020149, EPlOGLG00000020151, EPlOGLG00000020153, EPlOGLG00000020156, EPlOGLG00000020160, EPlOGLG00000020162, EPlOGLG00000020165, EPlOGLG00000020167, EPlOGLG00000020168, EPlOGLG00000020169, EPlOGLG00000020174, EPlOGLG00000020177, EPlOGLG00000020181, EPlOGLG00000020186,
EPlOGLG00000020188, EPlOGLG00000020189, EPlOGLG00000020190, EPlOGLG00000020192, EPlOGLG00000020194, EPlOGLG00000020195, EPlOGLG00000020197, EPlOGLG00000020199, EPlOGLG00000020201, EPlOGLG00000020202, EPlOGLG00000020203, EPlOGLG00000020205, EPlOGLG00000020208, EPlOGLG00000020210, EPlOGLG00000020211, EPlOGLG00000020217, EPlOGLG00000020221, EPlOGLG00000020223, EPlOGLG00000020224, EPlOGLG00000020226, EPlOGLG00000020229, EPlOGLG00000020230, EPlOGLG00000020231, EPlOGLG00000020232, EPlOGLG00000020233,
EPlOGLG00000020234, EPlOGLG00000020236, EPlOGLG00000020240, EPlOGLG00000020241, EPlOGLG00000020244, EPlOGLG00000020248, EPlOGLG00000020255, EPlOGLG00000020257, EPlOGLG00000020258, EPlOGLG00000020260, EPlOGLG00000020265, EPlOGLG00000020268, EPlOGLG00000020273, EPlOGLG00000020275, EPlOGLG00000020276, EPlOGLG00000020277, EPlOGLG00000020278, EPlOGLG00000020280, EPlOGLG00000020282, EPlOGLG00000020287, EPlOGLG00000020289, EPlOGLG00000020290, EPlOGLG00000020291, EPlOGLG00000020293, EPlOGLG00000020294,
EPlOGLG00000020296, EPlOGLG00000020297, EPlOGLG00000020302, EPlOGLG00000020315, EPlOGLG00000020316, EPlOGLG00000020324, EPlOGLG00000020327, EPlOGLG00000020330, EPlOGLG00000020333, EPlOGLG00000020337, EPlOGLG00000020339, EPlOGLG00000020343, EPlOGLG00000020344, EPlOGLG00000020375, EPlOGLG00000020383, EPlOGLG00000020392, EPlOGLG00000020401, EPlOGLG00000020402, EPlOGLG00000020413, EPlOGLG00000020424, EPlOGLG00000020432, EPlOGLG00000020452, EPlOGLG00000020459, EPlOGLG00000020467, EPlOGLG00000020470,
EPlOGLG00000020471, EPlOGLG00000020476, EPlOGLG00000020481, EPlOGLG00000020482, EPlOGLG00000020496, EPlOGLG00000020500, EPlOGLG00000020503, EPlOGLG00000020504, EPlOGLG00000020518, EPlOGLG00000020523, EPlOGLG00000020525, EPlOGLG00000020531, EPlOGLG00000020532, EPlOGLG00000020544, EPlOGLG00000020569, EPlOGLG00000020609, EPlOGLG00000020610, EPlOGLG00000020627, EPlOGLG00000020634, EPlOGLG00000020635, EPlOGLG00000020638, EPlOGLG00000020645, EPlOGLG00000020648, EPlOGLG00000020654, EPlOGLG00000020655,
EPlOGLG00000020665, EPlOGLG00000020676, EPlOGLG00000020689, EPlOGLG00000020700, EPlOGLG00000020730, EPlOGLG00000020760, EPlOGLG00000020787, EPlOGLG00000020791, EPlOGLG00000020804, EPlOGLG00000020815, EPlOGLG00000020824, EPlOGLG00000020831, EPlOGLG00000020834, EPlOGLG00000020835, EPlOGLG00000020837, EPlOGLG00000020861, EPlOGLG00000020874, EPlOGLG00000020885, EPlOGLG00000020896, EPlOGLG00000020900, EPlOGLG00000020902, EPlOGLG00000020921, EPlOGLG00000020932, EPlOGLG00000020942, EPlOGLG00000020943,
EPlOGLG00000020955, EPlOGLG00000020959, EPlOGLG00000020967, EPlOGLG00000020970, EPlOGLG00000020971, EPlOGLG00000020974, EPlOGLG00000020976, EPlOGLG00000020979, EPlOGLG00000020981, EPlOGLG00000020982, EPlOGLG00000020985, EPlOGLG00000020988, EPlOGLG00000020997, EPlOGLG00000021001, EPlOGLG00000021002, EPlOGLG00000021006, EPlOGLG00000021023, EPlOGLG00000021052, EPlOGLG00000021057, EPlOGLG00000021060, EPlOGLG00000021076, EPlOGLG00000021098, EPlOGLG00000021102, EPlOGLG00000021113, EPlOGLG00000021118,
EPlOGLG00000021124, EPlOGLG00000021141, EPlOGLG00000021144, EPlOGLG00000021146, EPlOGLG00000021147, EPlOGLG00000021150, EPlOGLG00000021151, EPlOGLG00000021153, EPlOGLG00000021154, EPlOGLG00000021167, EPlOGLG00000021169, EPlOGLG00000021170, EPlOGLG00000021199, EPlOGLG00000021204, EPlOGLG00000021206, EPlOGLG00000021207, EPlOGLG00000021211, EPlOGLG00000021212, EPlOGLG00000021229, EPlOGLG00000021233, EPlOGLG00000021258, EPlOGLG00000021277, EPlOGLG00000021278, EPlOGLG00000021284, EPlOGLG00000021304,
EPlOGLG00000021305, EPlOGLG00000021306, EPlOGLG00000021316, EPlOGLG00000021324, EPlOGLG00000021327, EPlOGLG00000021336, EPlOGLG00000021339, EPlOGLG00000021343, EPlOGLG00000021344, EPlOGLG00000021345, EPlOGLG00000021346, EPlOGLG00000021347, EPlOGLG00000021350, EPlOGLG00000021351, EPlOGLG00000021355, EPlOGLG00000021362, EPlOGLG00000021363, EPlOGLG00000021366, EPlOGLG00000021378, EPlOGLG00000021379, EPlOGLG00000021416, EPlOGLG00000021435, EPlOGLG00000021454, EPlOGLG00000021479, EPlOGLG00000021486,
EPlOGLG00000021549, EPlOGLG00000021567, EPlOGLG00000021570, EPlOGLG00000021596, EPlOGLG00000021599, EPlOGLG00000021655, EPlOGLG00000021659, EPlOGLG00000021683, EPlOGLG00000021705, EPlOGLG00000021707, EPlOGLG00000021714, EPlOGLG00000021722, EPlOGLG00000021748, EPlOGLG00000021756, EPlOGLG00000021764, EPlOGLG00000021769, EPlOGLG00000021784, EPlOGLG00000021788, EPlOGLG00000021812, EPlOGLG00000021821, EPlOGLG00000021826, EPlOGLG00000021881, EPlOGLG00000021899, EPlOGLG00000021919, EPlOGLG00000021946,
EPlOGLG00000021961, EPlOGLG00000021964, EPlOGLG00000021971, EPlOGLG00000021976, EPlOGLG00000022016, EPlOGLG00000022033, EPlOGLG00000022036, EPlOGLG00000022041, EPlOGLG00000022065, EPlOGLG00000022068, EPlOGLG00000022078, EPlOGLG00000022093, EPlOGLG00000022108, EPlOGLG00000022124, EPlOGLG00000022195, EPlOGLG00000022203, EPlOGLG00000022213, EPlOGLG00000022232, EPlOGLG00000022239, EPlOGLG00000022262, EPlOGLG00000022274, EPlOGLG00000022275, EPlOGLG00000022281, EPlOGLG00000022301, EPlOGLG00000022303,
EPlOGLG00000022310, EPlOGLG00000022313, EPlOGLG00000022348, EPlOGLG00000022359, EPlOGLG00000022363, EPlOGLG00000022371, EPlOGLG00000022386, EPlOGLG00000022395, EPlOGLG00000022401, EPlOGLG00000022402, EPlOGLG00000022404, EPlOGLG00000022426, EPlOGLG00000022448, EPlOGLG00000022450, EPlOGLG00000022495, EPlOGLG00000022504, EPlOGLG00000022512, EPlOGLG00000022549, EPlOGLG00000022554, EPlOGLG00000022555, EPlOGLG00000022556, EPlOGLG00000022564, EPlOGLG00000022573, EPlOGLG00000022584, EPlOGLG00000022587,
EPlOGLG00000022589, EPlOGLG00000022609, EPlOGLG00000022616, EPlOGLG00000022622, EPlOGLG00000022625, EPlOGLG00000022633, EPlOGLG00000022634, EPlOGLG00000022640, EPlOGLG00000022646, EPlOGLG00000022653, EPlOGLG00000022668, EPlOGLG00000022673, EPlOGLG00000022692, EPlOGLG00000022725, EPlOGLG00000022740, EPlOGLG00000022744, EPlOGLG00000022747, EPlOGLG00000022749, EPlOGLG00000022753, EPlOGLG00000022770, EPlOGLG00000022774, EPlOGLG00000022796, EPlOGLG00000022829, EPlOGLG00000022839, EPlOGLG00000022852,
EPlOGLG00000022860, EPlOGLG00000022866, EPlOGLG00000022869, EPlOGLG00000022875, EPlOGLG00000022895, EPlOGLG00000022912, EPlOGLG00000022928, EPlOGLG00000022934, EPlOGLG00000022941, EPlOGLG00000022946, EPlOGLG00000022951, EPlOGLG00000022959, EPlOGLG00000022971, EPlOGLG00000022977, EPlOGLG00000022979, EPlOGLG00000022985, EPlOGLG00000023000, EPlOGLG00000023032, EPlOGLG00000023045, EPlOGLG00000023067, EPlOGLG00000023071, EPlOGLG00000023087, EPlOGLG00000023095, EPlOGLG00000023104, EPlOGLG00000023105
